Pyrimidine salvage in Natranaerobius thermophilus JWNM-WN-LF

Genome GCF_000020005.1 (Clostridia); 8 of 11 orthologous groups present.

- Cdd, Cytidine deaminase (COG0295; EC 3.5.4.5): NTHER_RS06080 (WP_012447661.1, 138 aa)
  (1) cytidine + H2O + H(+) = uridine + NH4(+). (2) 2'-deoxycytidine + H2O + H(+) = 2'-deoxyuridine + NH4(+)
- SsnA, Cytosine deaminase (COG0402; EC 3.5.4.1): NTHER_RS05815 (WP_012447606.1, 445 aa), NTHER_RS08070 (WP_012448042.1, 434 aa)
  cytosine + H2O + H(+) = uracil + NH4(+)
- Upp, Uracil phosphoribosyltransferase (COG0035; EC 2.4.2.9): NTHER_RS14415 (WP_012449236.1, 209 aa)
  UMP + diphosphate = 5-phospho-alpha-D-ribose 1-diphosphate + uracil
- PyrR, Uracil phosphoribosyltransferase (COG2065; EC 2.4.2.9): NTHER_RS13960 (WP_012449150.1, 182 aa)
  UMP + diphosphate = 5-phospho-alpha-D-ribose 1-diphosphate + uracil
- DeoA, Thymidine phosphorylase (COG0213; EC 2.4.2.4): NTHER_RS08410 (WP_012448107.1, 444 aa)
  thymidine + phosphate = 2-deoxy-alpha-D-ribose 1-phosphate + thymine
- NrdA, Ribonucleotide reductase alpha subunit (COG0209; EC 1.17.4.1): NTHER_RS00840 (WP_012446639.1, 752 aa)
  a 2'-deoxyribonucleoside 5'-diphosphate + [thioredoxin]-disulfide + H2O = a ribonucleoside 5'-diphosphate + [thioredoxin]-dithiol
- Tdk, Thymidine kinase (COG1435; EC 2.7.1.21): NTHER_RS08890 (WP_012448199.1, 196 aa)
  thymidine + ATP = dTMP + ADP + H(+)
- URH1, Pyrimidine-specific ribonucleoside hydrolase (COG1957; EC 3.2.2.8): NTHER_RS11710 (WP_012448723.1, 330 aa)
  a pyrimidine ribonucleoside + H2O = a pyrimidine nucleobase + D-ribose
Not found in this genome: Udk (COG0572), NrdB (COG0208), Udp (COG2820)
